# Taurine and hypotaurine metabolism - Rhizobium tumorigenes
KEGG pathway rtu00430
Organism: Rhizobium tumorigenes (Prokaryotes > Bacteria > Alphaproteobacteria > Rhizobium)
Derived from the reference map by orthology, which does not show that the pathway is active here.
Class: Metabolism > Metabolism of other amino acids

Reactions
Acetyl phosphate <=> Acetate. ATP + Acetate <=> ADP + Acetyl phosphate (R00315, EC 2.7.2.1). Catalysed by acetate kinase: PR017_27425.
L-Glutamate => 2-Oxoglutarate. L-Glutamate + NAD+ + H2O <=> 2-Oxoglutarate + Ammonia + NADH + H+ (R00243, EC 1.4.1.2). Catalysed by glutamate dehydrogenase: PR017_15465.
Taurine => 5-L-Glutamyl-taurine. (5-L-Glutamyl)-peptide + Taurine <=> Peptide + 5-L-Glutamyl-taurine (R01687, EC 2.3.2.2). Catalysed by gamma-glutamyltranspeptidase / glutathione hydrolase: ggt (PR017_11485), ggt (PR017_16485), PR017_18325, PR017_24875.
L-Alanine <=> Pyruvate. L-Alanine + NAD+ + H2O <=> Pyruvate + Ammonia + NADH + H+ (R00396, EC 1.4.1.1). Catalysed by alanine dehydrogenase: ald (PR017_05920).
